Organism: Rattus norvegicus (translated from human by orthology)
Evidence: text mining, prediction, high-throughput screens or automatic expansion of pathway diagrams; not curated as such by hand

Text-mined or predicted regulation:
- Myc (Myc proto-oncogene protein) induces transcription of [this gene product] [ENCODE-proximal, ExTRI, RegNetwork, TRED, DoRothEA confidence D; PMID 23509080]
- Transcription factors without a cited paper, each regulates transcription of [this gene product]: A0A8I5ZMQ8, Ets1, Foxa1 [ENCODE-proximal, PAZAR, DoRothEA confidence D]; A6HJD2, A6JMJ5, Max, Six5 [ENCODE-proximal]; A6HL66 [ReMap, DoRothEA confidence D]; A6IHU9, E2f4, Egr1, Fos, Foxp1, Hnf4a, Mitf [PAZAR, DoRothEA confidence D]; Tfap2c [JASPAR, PAZAR, DoRothEA confidence C]

Target: Grk4
Identifier: A0A8I6A4S4